Gluconeogenesis in Winogradskyella jejuensis

Class: Carbohydrate biosynthesis. Proteins placed by automatic annotation (unreviewed entries).

Member: glucose-6-phosphate isomerase (EC 5.3.1.9). Genes: pgi (SAMN05444148_0771, A0A1M5M0H6)
  alpha-D-glucose 6-phosphate = beta-D-fructose 6-phosphate [RHEA:11816]
Member: triose-phosphate isomerase (EC 5.3.1.1). Genes: tpiA (SAMN05444148_1732, A0A1M5RZQ0)
  D-glyceraldehyde 3-phosphate = dihydroxyacetone phosphate [RHEA:18585]
Member: phosphoenolpyruvate carboxykinase (ATP) (EC 4.1.1.49). Genes: pckA (SAMN05444148_1361, A0A1M5P2H8), pckA (SAMN05444148_2660, A0A1M5UZG1)
  oxaloacetate + ATP = phosphoenolpyruvate + ADP + CO2 [RHEA:18617]
